Organism: Solanum lycopersicum
Source: MapMan bin assignment (PLAZA 5.0)

Genes assigned to this bin (2):
- LOC101253530 (probable glycosyltransferase STELLO1)
- Solyc04g015740.3

MapMan bin: Cell wall organisation > cellulose > cellulose synthase complex (CSC) > CSC assembly > regulatory protein (STELLO)
Identifier: 21.1.1.2.1
Parent bin: Cell wall organisation > cellulose > cellulose synthase complex (CSC) > CSC assembly
